Organism: Streptomyces qaidamensis. Proteins placed by automatic annotation (unreviewed entries).

Sub-pathway: alpha-ribazole from 5,6-dimethylbenzimidazole
Step 1 of 2: nicotinate-nucleotide--dimethylbenzimidazole phosphoribosyltransferase (EC 2.4.2.21). Genes: cobT (A4E84_07710, A0A143BX19), cobT (A4E84_11230, A0A143BZ11)
  5,6-dimethylbenzimidazole + nicotinate beta-D-ribonucleotide = alpha-ribazole 5'-phosphate + nicotinate + H(+) [RHEA:11196]

Pathway: alpha-ribazole biosynthesis (nucleoside biosynthesis) in Streptomyces qaidamensis.
